Organism: Tenebrio molitor. Proteins placed by automatic annotation (unreviewed entries).

Sub-pathway: (R)-mevalonate from acetyl-CoA
Step 3 of 3: hydroxymethylglutaryl-CoA reductase (NADPH) (EC 1.1.1.34). Genes: GEV33_008114 (A0A8J6HIF4), GEV33_004804 (A0A8J6LMB3)
  (R)-mevalonate + 2 NADP(+) + CoA = (3S)-3-hydroxy-3-methylglutaryl-CoA + 2 NADPH + 2 H(+) [RHEA:15989]

Pathway: (R)-mevalonate biosynthesis (metabolic intermediate biosynthesis) in Tenebrio molitor.
